# Glycolysis / Gluconeogenesis - Candidatus Enterococcus palustris 7F3_DIV0205
KEGG pathway epal00010
Organism: Candidatus Enterococcus palustris 7F3_DIV0205
Projected from a reference pathway through KEGG orthologs, so not all of it need apply to this organism.
Only part of this genome's gene assignments is listed here.
Class: Metabolism > Carbohydrate metabolism

Reactions:
- D-Glyceraldehyde 3-phosphate <=> 3-Phospho-D-glyceroyl phosphate. D-Glyceraldehyde 3-phosphate + Orthophosphate + NAD+ <=> 3-Phospho-D-glyceroyl phosphate + NADH + H+ (R01061, EC 1.2.1.12). Catalysed by glyceraldehyde 3-phosphate dehydrogenase (phosphorylating): A5821_000605.
